Lipid metabolism > galactolipid and sulfolipid biosynthesis > phosphatidate phosphatase
Pisum sativum, MapMan bin assignment (PLAZA 5.0)

Identifier: 5.3.1
Parent bin: Lipid metabolism > galactolipid and sulfolipid biosynthesis

Genes assigned to this bin (4):
Psat3g047960, Psat5g043600, Psat6g012280, Psat6g069520
